EMBL GEMs Marivirga tractuosa DSM 4126: Glycine and Serine Metabolism
Organism: Marivirga tractuosa DSM 4126
8 reactions and 11 genes.
The model file names no subsystems; reactions are grouped by the subsystem or pathway that their identifiers have in BiGG, VMH, KEGG or MetaCyc, so a group may be only a fragment of its pathway.

1. D-serine dehydrogenase (DSERDHr)
   NADP+ + D-Serine <-> 2-Aminomalonate semialdehyde + H+ + NADPH  (cytosol)
   Genes: WP_013455347.1

2. L-serine dehydrogenase (LSERDHr), EC 1.1.1.276
   NADP+ + L-Serine <-> 2-Aminomalonate semialdehyde + H+ + NADPH  (cytosol)
   Genes: WP_013455347.1

3. Phosphoglycerate dehydrogenase (PGCD), EC 1.1.1.95
   3-Phospho-D-glycerate + NAD+ -> 3-Phosphohydroxypyruvate + H+ + NADH  (cytosol)
   Genes: WP_013452855.1 or WP_013455309.1

4. Phosphoserine transaminase (PSERT), EC 2.6.1.52
   3-Phosphohydroxypyruvate + L-Glutamate -> 2-Oxoglutarate + O-Phospho-L-serine  (cytosol)
   Genes: WP_013453228.1 or WP_013455831.1

5. Phosphoserine phosphatase (L-serine) (PSP_L), EC 3.1.3.3
   H2O + O-Phospho-L-serine -> Phosphate + L-Serine  (cytosol)
   Genes: WP_013454784.1

6. Glycine hydroxymethyltransferase, reversible (GHMT2r), EC 2.1.2.1
   L-Serine + 5,6,7,8-Tetrahydrofolate <-> Glycine + H2O + 5,10-Methylenetetrahydrofolate  (cytosol)
   Genes: WP_013455251.1

7. Glycine C-acetyltransferase (GLYAT), EC 2.3.1.37
   Acetyl-CoA + Glycine <-> L-2-Amino-3-oxobutanoate + CoA  (cytosol)
   Genes: WP_013455205.1 or WP_013455814.1

8. L-serine deaminase (SERD_L), EC 4.3.1.19
   L-Serine -> Ammonium + Pyruvate  (cytosol)
   Genes: WP_013453179.1 and WP_013454061.1